MapMan bin: RNA biosynthesis > RNA polymerase II-dependent transcription > transcription co-activation > MEDIATOR complex > head module > component MED20
Species: Musa acuminata
Database: MapMan bin assignment (PLAZA 5.0)
Identifier: 15.3.4.4.1.7
Parent bin: RNA biosynthesis > RNA polymerase II-dependent transcription > transcription co-activation > MEDIATOR complex > head module

Genes assigned to this bin (1):
- Ma04_g35320
